Organism: Glycine max
Source: MapMan bin assignment (MapMan store resource 533)

Protein factor (3):
LOC100797535, LOC100802774, LOC100812519

Protein factor (2):
LOC100788948 LOC100800927

Protein factor (2):
LOC100818919, LOC100792415

Protein factor (9):
LOC100798912, LOC100817627, LOC100305515, LOC100499993, LOC100527424, LOC100804186, LOC100305817, glyma.12g161100, LOC100810689

MapMan bin: RNA processing > pre-RNA splicing > U2-type-intron-specific major spliceosome > U4/U6 small nuclear ribonucleoprotein particle (snRNP)
Identifier: 16.1.1.3
Parent bin: RNA processing > pre-RNA splicing > U2-type-intron-specific major spliceosome
Child terms with annotated genes: RNA processing > pre-RNA splicing > U2-type-intron-specific major spliceosome > U4/U6 small nuclear ribonucleoprotein particle (snRNP) > protein factor (PRPF3) (3); RNA processing > pre-RNA splicing > U2-type-intron-specific major spliceosome > U4/U6 small nuclear ribonucleoprotein particle (snRNP) > protein factor (PRPF4) (2); RNA processing > pre-RNA splicing > U2-type-intron-specific major spliceosome > U4/U6 small nuclear ribonucleoprotein particle (snRNP) > protein factor (PRPF31) (2); RNA processing > pre-RNA splicing > U2-type-intron-specific major spliceosome > U4/U6 small nuclear ribonucleoprotein particle (snRNP) > protein factor (NHP2L1/SNU13) (9)
